Atrazine degradation - Paraburkholderia kirstenboschensis
KEGG pathway pkf00791
Organism: Paraburkholderia kirstenboschensis (Prokaryotes > Bacteria > Betaproteobacteria > Paraburkholderia)
Projected from a reference pathway through KEGG orthologs, so not all of it need apply to this organism.
Class: Metabolism > Xenobiotics biodegradation and metabolism

Reactions
Urea => CO2. Urea + H2O <=> CO2 + 2 Ammonia (R00131, EC 3.5.1.5). Catalysed by urease subunit alpha: ureC (RW095_39135); urease subunit beta: RW095_39140; urease subunit gamma: ureA (RW095_39145).
Urea => Urea-1-carboxylate. ATP + Urea + HCO3- <=> ADP + Orthophosphate + Urea-1-carboxylate (R00774, EC 6.3.4.6). Catalysed by urea/guanidine carboxylase: RW095_19745, RW095_08335, uca (RW095_12915).
Urea-1-carboxylate => CO2. Urea-1-carboxylate + H2O <=> 2 CO2 + 2 Ammonia (R00005, EC 3.5.1.54). Catalysed by allophanate hydrolase: atzF (RW095_12910).
Urea => HCO3-. Urea + 2 H2O <=> HCO3- + 2 Ammonia (R13420, EC 3.5.1.5). Catalysed by urease subunit alpha: ureC; urease subunit beta: RW095_39140; urease subunit gamma: ureA.
ATP + Guanidine + HCO3- <=> ADP + Orthophosphate + Carboxyguanidine (R13626, EC 6.3.4.26). Catalysed by urea/guanidine carboxylase: RW095_19745, RW095_08335, uca.
